Galactose metabolism in Brachybacterium squillarum M 6 3
Subsystem of EMBL GEMs Brachybacterium squillarum M 6 3, a genome-scale metabolic model of Brachybacterium squillarum M 6 3. It holds 4 reactions and 2 genes.
The model file names no subsystems; reactions are grouped by the subsystem or pathway that their identifiers have in BiGG, VMH, KEGG or MetaCyc, so a group may be only a fragment of its pathway.

reaction | equation | compartment | EC | gene rule | PMID
Galactose 1 phosphate uridylyltransferase | Alpha-D-Galactose 1-phosphate + H+ + UTP <-> Diphosphate + UDPgalactose | cytosol | 2.7.7.64 | - | -
Raffinose galactohydrolase | H2O + Raffinose -> D-Galactose + Sucrose | cytosol | 3.2.1.22 | WP_010533745.1 | -
Beta-glucuronidase (tryptophanyl) | H2O + Tryptophanyl-beta-D-glucuronide -> D-Glucuronate + H+ + L-Tryptophan | cytosol | - | WP_010535041.1 | -
Glucuronosyltransferase (tryptophanyl) | L-Tryptophan + UDP-D-glucuronate <-> UDP + Tryptophanyl-beta-D-glucuronide | cytosol | - | - | -

Genes: WP_010535041.1, WP_010533745.1